Protein biosynthesis > ribosome biogenesis > large ribosomal subunit (LSU) > LSU proteome > component RPL8
Sorghum bicolor, MapMan bin assignment (PLAZA 5.0)

Identifier: 17.1.2.1.7
Parent bin: Protein biosynthesis > ribosome biogenesis > large ribosomal subunit (LSU) > LSU proteome

Genes assigned to this bin (4):
- LOC110429626 (60S ribosomal protein L8)
- LOC110430595 (60S ribosomal protein L8-like)
- LOC8057923 (60S ribosomal protein L8)
- LOC8068949 (60S ribosomal protein L8)
